(R)-noradrenaline biosynthesis in Monodon monoceros

Class: Catecholamine biosynthesis. Proteins placed by automatic annotation (unreviewed entries).

Sub-pathway: (R)-noradrenaline from dopamine
Step 1 of 1: dopamine beta-monooxygenase (EC 1.14.17.1). Genes: DBH (A0A8C6BRE3)
  dopamine + 2 L-ascorbate + O2 = (R)-noradrenaline + 2 monodehydro-L-ascorbate radical + H2O [RHEA:19117]
